Organism: Thalassotalea mangrovi. Proteins placed by automatic annotation (unreviewed entries).

Sub-pathway: glutathione from L-cysteine and L-glutamate
Step 1 of 2: glutamate--cysteine ligase (EC 6.3.2.2). Genes: gshA (E8M12_01150, A0A4U1BAI4)
  L-cysteine + L-glutamate + ATP = gamma-L-glutamyl-L-cysteine + ADP + phosphate + H(+) [RHEA:13285]
Step 2 of 2: glutathione synthase (EC 6.3.2.3). Genes: gshB (E8M12_01475, A0A4U1B9T3), gshB (E8M12_02390, A0A4U1BAP2)
  gamma-L-glutamyl-L-cysteine + glycine + ATP = glutathione + ADP + phosphate + H(+) [RHEA:13557]

Pathway: glutathione biosynthesis (sulfur metabolism) in Thalassotalea mangrovi.
